Clusters of the STRING functional association network
Organism: Sclerotinia sclerotiorum 1980 UF-70
Each line gives the genes, then the name.

SS1G_02499, SS1G_03205, SS1G_05998, SS1G_07938, SS1G_13638 -> Purine nucleobase transport, and Cell fusion protein Dni1/Fig1
SS1G_00130, SS1G_00224, SS1G_00226, SS1G_00427, SS1G_00803, SS1G_01017, SS1G_01336, SS1G_01701, SS1G_01840, SS1G_01954, SS1G_02132, SS1G_02577, SS1G_03107, SS1G_03520, SS1G_03703, SS1G_04142, SS1G_04186, SS1G_04355, SS1G_04478, SS1G_04560, SS1G_04595, SS1G_04984, SS1G_05125, SS1G_05207, SS1G_05569, SS1G_06590, SS1G_06611, SS1G_06813, SS1G_07012, SS1G_07303, SS1G_07310, SS1G_07669, SS1G_07892, SS1G_08246, SS1G_08596, SS1G_08632, SS1G_08676, SS1G_08909, SS1G_08996, MED19, SS1G_09514, SS1G_10190, SS1G_10201, SS1G_10462, SS1G_10817, SS1G_12222, SS1G_11741, SS1G_11974, SS1G_12910, SS1G_13061, SS1G_13075, SS1G_13497, SS1G_13705, SS1G_14357 -> Mostly uncharacterized, incl. Multicellular organismal process, and 3-phytase activity
SS1G_00130, SS1G_00226, SS1G_00427, SS1G_01336, SS1G_01954, SS1G_03107, SS1G_03520, SS1G_03703, SS1G_04355, SS1G_04478, SS1G_04560, SS1G_04595, SS1G_04984, SS1G_05207, SS1G_06590, SS1G_06611, SS1G_06813, SS1G_07012, SS1G_07310, SS1G_07892, SS1G_08246, SS1G_08596, SS1G_08676, SS1G_08909, SS1G_08996, SS1G_10190, SS1G_10201, SS1G_10817, SS1G_12222, SS1G_11741, SS1G_11974, SS1G_12910, SS1G_13061, SS1G_13075 -> Mostly uncharacterized, incl. 3-phytase activity, and Zinc binding protein Ecl1/2/3
SS1G_00130, SS1G_00226, SS1G_01954, SS1G_03520, SS1G_03703, SS1G_04355, SS1G_04984, SS1G_05207, SS1G_06590, SS1G_06611, SS1G_06813, SS1G_07012, SS1G_07310, SS1G_08246, SS1G_08596, SS1G_08676, SS1G_08909, SS1G_08996, SS1G_10190, SS1G_10201, SS1G_10817, SS1G_12222, SS1G_11974, SS1G_13061, SS1G_13075 -> Mostly uncharacterized, incl. Zinc binding protein Ecl1/2/3, and R3H domain
SS1G_01954, SS1G_04355, SS1G_05207, SS1G_06590, SS1G_06611, SS1G_07012, SS1G_07310, SS1G_08246, SS1G_08596, SS1G_08676, SS1G_08996, SS1G_10201 -> Mostly uncharacterized, incl. Palmitoyl hydrolase activity, and Ubiquitin-like domain superfamily
SS1G_04355, SS1G_05207, SS1G_06611, SS1G_07310, SS1G_08246, SS1G_10201 -> Mixed, incl. Palmitoyl hydrolase activity, and Protein dimerization activity
SS1G_00130, SS1G_00226, SS1G_03520, SS1G_03703, SS1G_04984, SS1G_06813, SS1G_08909, SS1G_10190, SS1G_12222, SS1G_11974, SS1G_13061, SS1G_13075 -> Mostly uncharacterized, incl. Zinc binding protein Ecl1/2/3, and F-box domain
SS1G_00226, SS1G_03520, SS1G_04984, SS1G_08909, SS1G_11974, SS1G_13075 -> Mixed, incl. Zinc binding protein Ecl1/2/3, and SH3 domain
SS1G_00130, SS1G_03703, SS1G_06813, SS1G_12222, SS1G_13061 -> Mixed, incl. F-box domain, and Tetratricopeptide-like helical domain superfamily
SS1G_03122, SS1G_04139, SS1G_05854, SS1G_07712, SS1G_08220 -> Endonucleolytic cleavage in 5-ETS of tricistronic rRNA transcript (SSU-rRNA, 5.8S rRNA, LSU-rRNA), and Noc4p-Nop14p complex
SS1G_00427, SS1G_04478, SS1G_04560, SS1G_07892, SS1G_11741 -> Mixed, incl. Extracellular matrix organization
SS1G_00224, SS1G_00803, SS1G_01017, SS1G_01701, SS1G_01840, SS1G_02577, SS1G_04142, SS1G_05125, SS1G_05569, SS1G_07303, SS1G_07669, SS1G_08632, MED19, SS1G_10462, SS1G_13497, SS1G_13705, SS1G_14357 -> Mostly uncharacterized, incl. Transcription factor Grauzone, and dephospho-CoA kinase activity
SS1G_00803, SS1G_01701, SS1G_01840, SS1G_05125, SS1G_05569, SS1G_07303, SS1G_07669, SS1G_08632, SS1G_10462, SS1G_13705, SS1G_14357 -> Mostly uncharacterized, incl. Transcription factor Grauzone, and dephospho-CoA kinase activity
SS1G_01701, SS1G_07303, SS1G_07669, SS1G_10462, SS1G_14357 -> Mixed, incl. Transcription factor Grauzone, and Regulation of alternative mRNA splicing, via spliceosome
SS1G_00224, SS1G_01017, SS1G_02577, SS1G_04142, MED19, SS1G_13497 -> Mixed, incl. Mediator complex, and Protein dimerization activity
SS1G_00260, SS1G_00551, SS1G_00998, SS1G_01700, SS1G_01711, SS1G_02810, SS1G_02843, SS1G_03098, SS1G_03344, SS1G_03852, SS1G_03969, SS1G_04605, SS1G_04644, SS1G_04669, SS1G_04678, SS1G_04941, SS1G_05430, SS1G_06073, SS1G_07700, SS1G_08535, SS1G_08800, SS1G_08819, SS1G_09053, SS1G_09456, SS1G_09850, SS1G_09874, SS1G_11491, SS1G_12485, SS1G_12663, SS1G_12667, SS1G_12931, SS1G_13510, SS1G_14428 -> Mostly uncharacterized, incl. Regulation of ion transmembrane transport, and Rix1 complex
SS1G_00260, SS1G_00998, SS1G_01711, SS1G_02810, SS1G_02843, SS1G_03098, SS1G_03344, SS1G_03852, SS1G_04605, SS1G_04669, SS1G_04941, SS1G_05430, SS1G_06073, SS1G_07700, SS1G_08800, SS1G_08819, SS1G_09053, SS1G_09456, SS1G_11491, SS1G_12663, SS1G_12667, SS1G_13510, SS1G_14428 -> Mostly uncharacterized, incl. Rix1 complex, and EGF-like domain
SS1G_00260, SS1G_00998, SS1G_01711, SS1G_02810, SS1G_03098, SS1G_03344, SS1G_04605, SS1G_04941, SS1G_05430, SS1G_06073, SS1G_07700, SS1G_09053, SS1G_09456, SS1G_11491, SS1G_12663, SS1G_12667, SS1G_13510, SS1G_14428 -> Mostly uncharacterized, incl. Rix1 complex, and EGF-like domain
SS1G_01711, SS1G_02810, SS1G_03344, SS1G_04605, SS1G_04941, SS1G_06073, SS1G_07700, SS1G_09053, SS1G_09456, SS1G_12663, SS1G_12667, SS1G_14428 -> Mostly uncharacterized, incl. EGF-like domain, and Protein catabolic process in the vacuole
SS1G_02810, SS1G_04605, SS1G_04941, SS1G_09053, SS1G_12663 -> Mixed, incl. Positive regulation of cell growth, and Kelch-type beta propeller
SS1G_00551, SS1G_04644, SS1G_04678, SS1G_08535, SS1G_09850, SS1G_09874, SS1G_12485 -> Mixed, incl. Positive regulation of DNA repair, and Regulation of ion transmembrane transport
SS1G_00692, SS1G_00825, SS1G_07913, SS1G_09743, SS1G_12713 -> Mixed, incl. NDT80 DNA-binding domain, and AKT phosphorylates targets in the cytosol
SS1G_00453, SS1G_00781, SS1G_01425, SS1G_01567, SS1G_01820, SS1G_02730, SS1G_03090, SS1G_03091, SS1G_03133, SS1G_04740, SS1G_04802, SS1G_04803, SS1G_04952, SS1G_05961, SS1G_06510, SS1G_06907, SS1G_08661, SS1G_12262, SS1G_12281, SS1G_12011, SS1G_12544, SS1G_12556, SS1G_13001 -> Mostly uncharacterized, incl. Pregnenolone biosynthesis, and Arsenite transmembrane transporter activity
SS1G_00453, SS1G_00781, SS1G_01567, SS1G_01820, SS1G_03090, SS1G_03091, SS1G_04740, SS1G_04802, SS1G_04803, SS1G_04952, SS1G_06510, SS1G_06907, SS1G_08661, SS1G_12262, SS1G_12556, SS1G_13001 -> Mostly uncharacterized, incl. Pregnenolone biosynthesis, and Arsenite transmembrane transporter activity
SS1G_00781, SS1G_01567, SS1G_01820, SS1G_04740, SS1G_04802, SS1G_04803, SS1G_06907, SS1G_08661, SS1G_12556, SS1G_13001 -> Mixed, incl. Pregnenolone biosynthesis, and Glutathione S-transferase, N-terminal domain
SS1G_01567, SS1G_04740, SS1G_04802, SS1G_04803, SS1G_06907 -> Homeobox, and Cis-regulatory region sequence-specific DNA binding
SS1G_00453, SS1G_03090, SS1G_03091, SS1G_04952, SS1G_12262 -> Mixed, incl. Zinc finger, CCCH-type superfamily, and Hydrolase activity, acting on carbon-nitrogen (but not peptide) bonds, in linear amides
SS1G_01425, SS1G_02730, SS1G_03133, SS1G_05961, SS1G_12281, SS1G_12011, SS1G_12544 -> Mostly uncharacterized, incl. Protein dimerization activity
SS1G_03014, SS1G_04742, SS1G_05064, SS1G_07414, SS1G_11265 -> Uncharacterized
SS1G_06088, SS1G_06112, SS1G_07106, SS1G_07435, SS1G_09393, SS1G_13411 -> Mixed, incl. IBR domain, a half RING-finger domain, and Protein of unknown function DUF3716
SS1G_01408, SS1G_03075, SS1G_05099, SS1G_05744, SS1G_05919, SS1G_09783, SS1G_11106 -> Endonucleolytic cleavage in ITS1 to separate SSU-rRNA from 5.8S rRNA and LSU-rRNA from tricistronic rRNA transcript (SSU-rRNA, 5.8S rRNA, LSU-rRNA), and Alpha/beta knot methyltransferases
SS1G_00397, SS1G_02576, SS1G_02672, SS1G_03292, SS1G_04137, SS1G_06628, SS1G_06953 -> Regulation of ion transmembrane transport, and VASt domain
SS1G_00141, SS1G_00896, SS1G_01089, SS1G_01613, SS1G_02178, SS1G_03609, SS1G_03876, SS1G_04887, SS1G_06044, SS1G_06053, SS1G_06420, SS1G_06652, SS1G_06659, SS1G_06787, SS1G_06972, SS1G_07483, SS1G_07556, SS1G_08490, SS1G_08619, SS1G_08863, SS1G_09801, SS1G_09964, SS1G_10100, SS1G_10247, SS1G_10923, SS1G_10991, SS1G_11249, SS1G_11250, SS1G_11283, SS1G_11896, SS1G_12903, SS1G_13953 -> Mostly uncharacterized, incl. Lysosomal transport, and Rad60/SUMO-like domain
SS1G_00141, SS1G_00896, SS1G_01089, SS1G_01613, SS1G_03609, SS1G_03876, SS1G_04887, SS1G_06044, SS1G_06053, SS1G_06420, SS1G_06659, SS1G_06787, SS1G_06972, SS1G_07483, SS1G_08490, SS1G_08863, SS1G_09801, SS1G_09964, SS1G_10100, SS1G_10247, SS1G_10923, SS1G_10991, SS1G_11249, SS1G_11250, SS1G_11283, SS1G_11896, SS1G_13953 -> Mostly uncharacterized, incl. Lysosomal transport, and Central plaque of spindle pole body
SS1G_00896, SS1G_01089, SS1G_01613, SS1G_03609, SS1G_03876, SS1G_04887, SS1G_06044, SS1G_06420, SS1G_06787, SS1G_07483, SS1G_08863, SS1G_09801, SS1G_09964, SS1G_10100, SS1G_10247, SS1G_10923, SS1G_11249, SS1G_11250, SS1G_11283, SS1G_11896 -> Mostly uncharacterized, incl. Lysosomal transport, and Ribosomal RNA adenine methyltransferase KsgA/Erm
SS1G_00896, SS1G_03876, SS1G_04887, SS1G_06044, SS1G_06420, SS1G_06787, SS1G_08863, SS1G_10100, SS1G_11249, SS1G_11250, SS1G_11896 -> Mostly uncharacterized, incl. Nuclear pore complex, and Regulation of ion transmembrane transport
SS1G_03876, SS1G_04887, SS1G_06420, SS1G_08863, SS1G_10100 -> Mixed, incl. Regulation of ion transmembrane transport, and Lipid droplet
SS1G_01089, SS1G_01613, SS1G_10247, SS1G_10923, SS1G_11283 -> Mixed, incl. Ribosomal RNA adenine methyltransferase KsgA/Erm
SS1G_02178, SS1G_06652, SS1G_07556, SS1G_08619, SS1G_12903 -> Mixed, incl. Rad60/SUMO-like domain, and R3H domain superfamily
SS1G_00284, SS1G_01707, SS1G_01980, SS1G_02653, SS1G_03744, SS1G_03745, SS1G_03746, SS1G_03800, SS1G_03864, SS1G_05031, SS1G_06467, SS1G_06613, SS1G_06938, SS1G_07247, SS1G_07785, SS1G_08149, SS1G_10392, SS1G_11901, SS1G_11957, SS1G_13870 -> Mostly uncharacterized, incl. Microtubule minus-end, and Armadillo
